A KEGG organism pathway
Organism: Dickeya ananatis (Prokaryotes > Bacteria > Enterobacteria > Dickeya)
The steps and any description are KEGG's general ones. This genome's genes are matched to them by orthology.
Only part of this genome's gene assignments is listed here.

## Interactions and regulation (reference wiring, genes placed by orthology)
- Key: -> activation, -| inhibition, => induced expression, =| repressed expression, --- binding, -+- dissociation, ..> indirect effect, -/- lost interaction, ... state change.
- Orthophosphate is linked to phoR (relation type not given)
- phoR -> phoB (phosphorylation)
- phoB => phoA
- Nitrate/Nitrite is linked to narX (relation type not given)
- narX -> narL (phosphorylation)
- narL =| frdA; V6C41_05545 [frdB]; frdC; frdD
- narL => V6C41_19865 [narG]; narH; narI; fdnG; fdxH; fdnI
- Magnesium cation is linked to phoQ (relation type not given)
- phoQ -> phoP (phosphorylation)
- Polymyxin B is linked to phoQ (relation type not given)
- Potassium cation is linked to envZ (relation type not given)
- envZ -> ompR (phosphorylation)
- rstB -> rstA (phosphorylation)
- mzrA -> envZ
- D-Glucose is linked to the complex of rcsC + rcsF (relation type not given)
- the complex of rcsC + rcsF -> rcsD (phosphorylation)
- Fe3+ is linked to pmrB (relation type not given)
- pmrB -> pmrA (phosphorylation)
- baeS -> baeR (phosphorylation)
- baeR =| V6C41_01620 [mdtB]; mdtC
- Ubiquinone/Menaquinone/2-Demethylmenaquinone -| arcB
- V6C41_00755 [tctE] -> tctD (phosphorylation)
- glnD -> glnB
- glnB -> glnL
- glnL -> glnG (phosphorylation)
- glnG => glnA
- Nitrogen is linked to glnL (relation type not given)
- V6C41_02085 [glrK] -> the complex of glrR + rpoN (phosphorylation)
- the complex of cheA + V6C41_03640 [tar]/V6C41_07650 [mcp]/V6C41_17215 [mcp] -> V6C41_00170 [cheB] (phosphorylation)
- V6C41_00170 [cheB] -| V6C41_03640 [tar]/V6C41_07650 [mcp]/V6C41_17215 [mcp] (demethylation)
- cheR -> V6C41_03640 [tar]/V6C41_07650 [mcp]/V6C41_17215 [mcp] (methylation)
- Citrate is linked to V6C41_01345 [dpiB]/V6C41_17610 [dpiB] (relation type not given)
- Pyruvate -> V6C41_02750 [btsS]/V6C41_06355 [btsS]
- V6C41_02750 [btsS]/V6C41_06355 [btsS] -> btsR (phosphorylation)
- Pyruvate -> V6C41_17020 [pyrS]

## Genes
- V6C41_16550: NAD-dependent malic enzyme [K00027; EC 1.1.1.38]
- frdA (V6C41_05540): (GenBank) fumarate reductase (quinol) flavoprotein subunit [K00244; EC 1.3.5.1]
- V6C41_05545: succinate dehydrogenase/fumarate reductase iron-sulfur subunit [K00245; EC 1.3.5.1]
- frdC (V6C41_05550): succinate dehydrogenase subunit C [K00246]
- frdD (V6C41_05555): succinate dehydrogenase subunit D [K00247]
- V6C41_19865: nitrate reductase subunit alpha [K00370; EC 1.7.5.1, 1.7.99.-]
- narH (V6C41_19860): (GenBank) nitrate reductase subunit beta [K00371; EC 1.7.5.1, 1.7.99.-]
- narI (V6C41_19850): (GenBank) respiratory nitrate reductase subunit gamma [K00374; EC 1.7.5.1, 1.7.99.-]
- cydX (V6C41_14245): (GenBank) cytochrome bd-I oxidase subunit CydX [K00424; EC 7.1.1.7]
- cydA (V6C41_14235): (GenBank) cytochrome ubiquinol oxidase subunit I [K00425; EC 7.1.1.7]
- V6C41_16615: cytochrome ubiquinol oxidase subunit I [K00425; EC 7.1.1.7]
- cydB (V6C41_14240): (GenBank) cytochrome d ubiquinol oxidase subunit II [K00426; EC 7.1.1.7]
- cheR (V6C41_00175): (GenBank) protein-glutamate O-methyltransferase CheR [K00575; EC 2.1.1.80]
- glnD (V6C41_12825): (GenBank) bifunctional uridylyltransferase/uridylyl-removing protein GlnD [K00990; EC 2.7.7.59]
- pemA (V6C41_02065): (GenBank) pectinesterase PemA [K01051; EC 3.1.1.11]
- phoA (V6C41_06955): (GenBank) alkaline phosphatase [K01077; EC 3.1.3.1]
- V6C41_00240: cellulase family glycosylhydrolase [K01179; EC 3.2.1.4]
- kdpF (V6C41_14150): potassium-transporting ATPase KdpF subunit [K01545]
- kdpA (V6C41_14145): potassium-transporting ATPase potassium-binding subunit [K01546]
- kdpB (V6C41_14140): (GenBank) potassium-transporting ATPase subunit KdpB [K01547; EC 7.2.2.6]
- kdpC (V6C41_14135): potassium-transporting ATPase KdpC subunit [K01548]
- citF (V6C41_16105): (GenBank) citrate lyase subunit alpha [K01643; EC 2.8.3.10]
- citF (V6C41_17640): (GenBank) citrate lyase subunit alpha [K01643; EC 2.8.3.10]
- citE (V6C41_16100): (GenBank) citrate (pro-3S)-lyase subunit beta [K01644; EC 4.1.3.34]
- citE (V6C41_17635): (GenBank) citrate (pro-3S)-lyase subunit beta [K01644; EC 4.1.3.34]
- citD (V6C41_16095): citrate lyase subunit gamma (acyl carrier protein) [K01646]
- citD (V6C41_17630): citrate lyase subunit gamma (acyl carrier protein) [K01646]
- wecB (V6C41_06650): (GenBank) UDP-N-acetylglucosamine 2-epimerase (non-hydrolyzing) [K01791; EC 5.1.3.14]
- citC (V6C41_16090): (GenBank) [citrate (pro-3S)-lyase] ligase [K01910; EC 6.2.1.22]
- citC (V6C41_17625): (GenBank) [citrate (pro-3S)-lyase] ligase [K01910; EC 6.2.1.22]
- glnA (V6C41_07855): (GenBank) glutamate--ammonia ligase [K01915; EC 6.3.1.2]
- dnaA (V6C41_08880): chromosomal replication initiator protein [K02313]
- flgM (V6C41_00135): negative regulator of flagellin synthesis FlgM [K02398]
- flhD (V6C41_00210): flagellar transcriptional activator FlhD [K02403]
- wecC (V6C41_06645): (GenBank) UDP-N-acetyl-D-mannosamine dehydrogenase [K02472; EC 1.1.1.336]
- motA (V6C41_00200): chemotaxis protein MotA [K02556]
- nifA (V6C41_05335): Nif-specific regulatory protein [K02584]
- rpoN (V6C41_09810): RNA polymerase sigma-54 factor [K03092]
- V6C41_02815: AMP-binding protein [K03367; EC 6.1.1.13]
- V6C41_08410: AMP-binding protein [K03367; EC 6.1.1.13]
- V6C41_08415: AMP-binding protein [K03367; EC 6.1.1.13]
- V6C41_07650: methyl-accepting chemotaxis protein [K03406]
- V6C41_17215: methyl-accepting chemotaxis protein [K03406]
- cheA (V6C41_00190): (GenBank) chemotaxis protein CheA [K03407; EC 2.7.13.3]
- V6C41_00170: chemotaxis response regulator protein-glutamate methylesterase [K03412; EC 3.1.1.61, 3.5.1.44]
- csrA (V6C41_02620): carbon storage regulator [K03563]
- glnB (V6C41_02070): nitrogen regulatory protein P-II 1 [K04751]
- degP (V6C41_02290): (GenBank) serine endoprotease DegP [K04771; EC 3.4.21.107]
- V6C41_03640: methyl-accepting chemotaxis protein [K05875]
- citX (V6C41_16110): (GenBank) citrate lyase holo-[acyl-carrier protein] synthase [K05964; EC 2.7.7.61]
- citX (V6C41_17645): (GenBank) citrate lyase holo-[acyl-carrier protein] synthase [K05964; EC 2.7.7.61]
- citG (V6C41_17650): (GenBank) triphosphoribosyl-dephospho-CoA synthase CitG [K05966; EC 2.4.2.52]
- rcsF (V6C41_03270): RcsF protein [K06080]
- hybO (V6C41_00530): (GenBank) hydrogenase 2 small subunit [K06282; EC 1.12.99.6]
- msrP (V6C41_09695): methionine sulfoxide reductase catalytic subunit [K07147; EC 1.8.-.-]
- phoR (V6C41_13195): (GenBank) phosphate regulon sensor histidine kinase PhoR [K07636; EC 2.7.13.3]
- phoQ (V6C41_19340): (GenBank) two-component system sensor histidine kinase PhoQ [K07637; EC 2.7.13.3]
- envZ (V6C41_06230): (GenBank) two-component system sensor histidine kinase EnvZ [K07638; EC 2.7.13.3]
- rstB (V6C41_20185): (GenBank) two-component system sensor histidine kinase RstB [K07639; EC 2.7.13.3]
- cpxA (V6C41_07195): (GenBank) envelope stress sensor histidine kinase CpxA [K07640; EC 2.7.13.3]
- baeS (V6C41_01635): (GenBank) two-component system sensor histidine kinase BaeS [K07642; EC 2.7.13.3]
- pmrB (V6C41_05925): (GenBank) two-component system sensor histidine kinase PmrB [K07643; EC 2.7.13.3]
- arcB (V6C41_09940): (GenBank) aerobic respiration two-component sensor histidine kinase ArcB [K07648; EC 2.7.13.3]
- V6C41_00755: sensor histidine kinase N-terminal domain-containing protein [K07649; EC 2.7.13.3]
- phoB (V6C41_13190): two-component system, OmpR family, phosphate regulon response regulator PhoB [K07657]
- ompR (V6C41_06235): two-component system, OmpR family, phosphate regulon response regulator OmpR [K07659]
- phoP (V6C41_19335): two-component system, OmpR family, response regulator PhoP [K07660]
- rstA (V6C41_20180): two-component system, OmpR family, response regulator RstA [K07661]
- baeR (V6C41_01640): two-component system, OmpR family, response regulator BaeR [K07664]
- narX (V6C41_19885): (GenBank) nitrate/nitrite two-component system sensor histidine kinase NarX [K07673; EC 2.7.13.3]
- uhpB (V6C41_11095): (GenBank) signal transduction histidine-protein kinase/phosphatase UhpB [K07675; EC 2.7.13.3]
- rcsD (V6C41_13665): (GenBank) phosphotransferase RcsD [K07676; EC 2.7.13.3]
- rcsC (V6C41_13655): (GenBank) two-component system sensor histidine kinase RcsC [K07677; EC 2.7.13.3]
- narL (V6C41_19890): two-component system, NarL family, nitrate/nitrite response regulator NarL [K07684]
- V6C41_01345: sensor histidine kinase [K07700; EC 2.7.13.3]
- V6C41_17610: sensor histidine kinase [K07700; EC 2.7.13.3]
- dcuR (V6C41_07565): two-component system, CitB family, response regulator DcuR [K07703]
- glnL (V6C41_07860): (GenBank) nitrogen regulation protein NR(II) [K07708; EC 2.7.13.3]
- V6C41_02085: HAMP domain-containing sensor histidine kinase [K07711; EC 2.7.13.3]
- glnG (V6C41_07865): two-component system, NtrC family, nitrogen regulation response regulator GlnG [K07712]
- glrR (V6C41_02075): two-component system, NtrC family, response regulator GlrR [K07715]
- pmrA (V6C41_05920): two-component system, OmpR family, response regulator BasR [K07771]
- tctD (V6C41_00760): two-component system, OmpR family, response regulator TctD [K07774]
- uhpT (V6C41_11105): MFS transporter, OPA family, hexose phosphate transport protein UhpT [K07784]
- V6C41_14325: efflux RND transporter permease subunit [K07787]
- V6C41_01620: MdtB/MuxB family multidrug efflux RND transporter permease subunit [K07788]
- mdtC (V6C41_01625): multidrug efflux pump [K07789]
- fdnG (V6C41_16120): (GenBank) formate dehydrogenase-N subunit alpha [K08348; EC 1.17.5.3]
- fdxH (V6C41_16125): formate dehydrogenase-N, beta subunit [K08349]
- fdnI (V6C41_16130): formate dehydrogenase-N, gamma subunit [K08350]
- gltK (V6C41_13975): glutamate/aspartate transport system permease protein [K10002]
- V6C41_13980: amino acid ABC transporter permease [K10003]
- V6C41_13970: amino acid ABC transporter ATP-binding protein [K10004; EC 7.4.2.1]
- crp (V6C41_06035): CRP/FNR family transcriptional regulator, cyclic AMP receptor protein [K10914]
- tolC (V6C41_10005): outer membrane protein [K12340]
- V6C41_02810: acyl carrier protein [K14188; EC 6.1.1.13]
- wzc (V6C41_14465): (GenBank) tyrosine-protein kinase Wzc [K16692; EC 2.7.10.3]
- msrQ (V6C41_09690): methionine sulfoxide reductase heme-binding subunit [K17247]
- V6C41_14460: protein tyrosine phosphatase [K25307; EC 3.1.3.48]
- mzrA (V6C41_11035): modulator protein MzrA [K25864]
- V6C41_02750: sensor histidine kinase [K27882; EC 2.7.13.3]
- V6C41_06355: sensor histidine kinase [K27882; EC 2.7.13.3]
- btsR (V6C41_02745): two-component system, LytTR family, low-concentration pyruvate response regulator [K27883]
- V6C41_17020: sensor histidine kinase [K27884; EC 2.7.13.3]

Name of this pathway: Two-component system - Dickeya ananatis
KEGG pathway dad02020
Class: Environmental Information Processing > Signal transduction

Two-component signal transduction systems enable bacteria to sense, respond, and adapt to changes in their environment or in their intracellular state. Each two-component system consists of a sensor protein-histidine kinase (HK) and a response regulator (RR). In the prototypical two-component pathway, the sensor HK phosphorylates its own conserved His residue in response to a signal(s) in the environment. Subsequently, the phosphoryl group of HK is transferred onto a specific Asp residue on the RR. The activated RR can then effect changes in cellular physiology, often by regulating gene expression. Two-component pathways thus often enable cells to sense and respond to stimuli by inducing changes in transcription.
